Organism: Terrisporobacter othiniensis. Proteins placed by automatic annotation (unreviewed entries).

Sub-pathway: 2-hydroxy-3-oxobutyl phosphate from D-ribulose 5-phosphate
Step 1 of 1: 3,4-dihydroxy-2-butanone-4-phosphate synthase (EC 4.1.99.12); GTP cyclohydrolase II (EC 3.5.4.25). Genes: ribBA (QX51_12820, A0A0B3VUN9)
  D-ribulose 5-phosphate = (2S)-2-hydroxy-3-oxobutyl phosphate + formate + H(+) [RHEA:18457]
  GTP + 4 H2O = 2,5-diamino-6-hydroxy-4-(5-phosphoribosylamino)-pyrimidine + formate + 2 phosphate + 3 H(+) [RHEA:23704]

Sub-pathway: 5-amino-6-(D-ribitylamino)uracil from GTP
Step 2 of 4: diaminohydroxyphosphoribosylaminopyrimidine deaminase (EC 3.5.4.26); 5-amino-6-(5-phosphoribosylamino)uracil reductase (EC 1.1.1.193). Genes: QX51_12830 (A0A0B3WPV9)
  2,5-diamino-6-hydroxy-4-(5-phosphoribosylamino)-pyrimidine + H2O + H(+) = 5-amino-6-(5-phospho-D-ribosylamino)uracil + NH4(+) [RHEA:21868]
  5-amino-6-(5-phospho-D-ribitylamino)uracil + NADP(+) = 5-amino-6-(5-phospho-D-ribosylamino)uracil + NADPH + H(+) [RHEA:17845]

Sub-pathway: riboflavin from 2-hydroxy-3-oxobutyl phosphate and 5-amino-6-(D-ribitylamino)uracil
Step 1 of 2: 6,7-dimethyl-8-ribityllumazine synthase (EC 2.5.1.78). Genes: ribH (QX51_12815, A0A0B3W2I0)
  (2S)-2-hydroxy-3-oxobutyl phosphate + 5-amino-6-(D-ribitylamino)uracil = 6,7-dimethyl-8-(1-D-ribityl)lumazine + phosphate + 2 H2O + H(+) [RHEA:26152]

Pathway: riboflavin biosynthesis (cofactor biosynthesis) in Terrisporobacter othiniensis.
